Pathway: Nitrogen metabolism - Gemella morbillorum
KEGG pathway gmo00910
Organism: Gemella morbillorum (Prokaryotes > Bacteria > Bacilli > Gemella)
Projected from a reference pathway through KEGG orthologs, so not all of it need apply to this organism.
Class: Metabolism > Energy metabolism

The biological process of the nitrogen cycle is a complex interplay among different microorganisms catalyzing different reactions, where nitrogen is found in various oxidation states ranging from +5 in nitrate to -3 in ammonia. The core nitrogen cycle involves four reduction pathways and two oxidation pathways. Nitrogen fixation is the process of reducing atmospheric molecular nitrogen to ammonia, a biologically useful reduced form incorporated into amino acids and other vital compounds. The ability of fixing atmospheric nitrogen by the nitrogenase enzyme complex is present in restricted prokaryotes (diazotrophs). The other reduction pathways are assimilatory nitrate reduction and dissimilatory nitrate reduction both for conversion to ammonia, and denitrification. Denitrification is a respiration in which nitrate or nitrite is reduced as a terminal electron acceptor under low oxygen or anoxic conditions, producing gaseous nitrogen compounds (N2, NO and N2O) to the atmosphere. The two oxidation pathways are nitrification and anaerobic ammonium oxidation (anammox). Nitrification is the oxidation of ammonia (NH3) with oxygen into nitrite followed by the oxidation of nitrite into nitrate. The first step is performed by ammonia-oxidizing microorganisms (e.g., Nitrosomonas and Nitrosococcus) and the second step by nitrite-oxidizing microorganisms (e.g., Nitrobacter). Anammox is a biochemical process of oxidizing ammonium (NH4+) into dinitrogen gas (N2) using nitrite as an electron acceptor. It occurs in the anammoxosome, a membrane bound compartment inside the cytoplasm, of anammox bacteria (e.g., Planctomycetes).

Reactions:
* Ammonia => L-Glutamine. ATP + L-Glutamate + Ammonia <=> ADP + Orthophosphate + L-Glutamine (R00253, EC 6.3.1.2). Catalysed by glutamine synthetase: glnA (NCTC11323_01134).
* L-Glutamate <=> Ammonia. L-Glutamate + NAD+ + H2O <=> 2-Oxoglutarate + Ammonia + NADH + H+ (R00243, EC 1.4.1.2). Catalysed by glutamate dehydrogenase: NCTC11323_01242.
* CO2 => HCO3-. HCO3- + H+ <=> CO2 + H2O (R10092, EC 4.2.1.1). Catalysed by carbonic anhydrase: NCTC11323_01477.
